One subsystem of 698961.3 (emmamglass/bacterialvaginosis_interactions), a genome-scale metabolic model of Gardnerella bretellae: 4 reactions and 3 genes.
The model file names no subsystems; reactions are grouped by the subsystem or pathway that their identifiers have in BiGG, VMH, KEGG or MetaCyc, so a group may be only a fragment of its pathway.
The model names genes by KEGG entries, such as gva:HMPREF0424_0858. These are probably homologs, not this organism's own genes.

1. Valine Transaminase, EC 2.6.1.42, 2.6.1.6
   2-Oxoglutarate + L-Valine ⇌ L-Glutamate + 3-Methyl-2-oxobutanoate  (cytosol)
   Genes: gva:HMPREF0424_0858

2. Isoleucine Transaminase, EC 2.6.1.42
   L-Isoleucine + 2-Oxoglutarate ⇌ 3MOP + L-Glutamate  (cytosol)
   Genes: gva:HMPREF0424_0858

3. BRANCHED-CHAINAMINOTRANSFERLEU-RXN, EC 2.6.1.42, 2.6.1.6, 2.6.1.67
   L-Leucine + 2-Oxoglutarate ⇌ 4MOP + L-Glutamate  (cytosol)
   Genes: gva:HMPREF0424_0858

4. Propionyl-Coa Carboxylase, EC 6.4.1.3
   ATP + Propionyl-CoA + H2CO3 → D-methylmalonyl-CoA + ADP + Phosphate + H+  (cytosol)
   Genes: gvh:HMPREF9231_0304 or gva:HMPREF0424_1199

Subsystem: Valine, leucine and isoleucine degradation